GDP-L-fucose biosynthesis via de novo pathway in Coprobacter fastidiosus NSB1 = JCM 33896

Class: Nucleotide-sugar biosynthesis. Proteins placed by automatic annotation (unreviewed entries).

Sub-pathway: GDP-L-fucose from GDP-alpha-D-mannose
Step 2 of 2: GDP-L-fucose synthase (EC 1.1.1.271). Genes: fcl (BC742_0583, A0A495WJN6)
  GDP-beta-L-fucose + NADP(+) = GDP-4-dehydro-alpha-D-rhamnose + NADPH + H(+) [RHEA:18885]
